Organism: Manihot esculenta
Source: MapMan bin assignment (MapMan store resource 540)

Genes assigned to this bin (2):
- LOC110625230 (alpha-soluble NSF attachment protein 2)
- LOC110618469 (alpha-soluble NSF attachment protein 2)

MapMan bin: Vesicle trafficking > multi-pathway trafficking regulation > target membrane fusion > regulation > regulatory protein (alpha-SNAP/SEC17)
Identifier: 22.5.3.2.5
Parent bin: Vesicle trafficking > multi-pathway trafficking regulation > target membrane fusion > regulation
